Valine Biosynthesis (SMP0395285, PW405683)

Organism: [Bacteroides] pectinophilus ATCC 43243
Category: Metabolite Pathway / Metabolic
Propagated by homology from SMP0000832

Reactions among these elements:
1. 2 Pyruvic acid => (S)-2-Acetolactate + Carbon dioxide; catalysed by acetolactate synthase

Proteins:
ABC transporter; Ketol-acid reductoisomerase (NADP(+)); Dihydroxy-acid dehydratase; Pyruvate dehydrogenase

Genes in the diagram:
BACPEC_01080, BACPEC_02913, BACPEC_01000, BACPEC_00503, ilvC, ilvD

Compounds and other labels in the diagram:
(R)-2,3-Dihydroxy-isovalerate; (S)-2-Acetolactate; ABC Transporter; Carbon dioxide; Hydrogen Ion; Isovaleric acid; L-Glutamic acid; L-Valine; NADP; NADPH; Oxoglutaric acid; Protein; Pyruvic acid; Water

Summary:
The pathway of valine biosynthesis starts with pyruvic acid interacting with a hydrogen ion through a acetolactate synthase / acetohydroxybutanoate synthase or a acetohydroxybutanoate synthase / acetolactate synthase resulting in the release of carbon dioxide and (S)-2-acetolactate. The latter compound then interacts with a hydrogen ion through an NADPH driven acetohydroxy acid isomeroreductase resulting in the release of a NADP and an (R) 2,3-dihydroxy-3-methylvalerate. The latter compound is then dehydrated by a dihydroxy acid dehydratase resulting in the release of water and isovaleric acid. Isovaleric acid interacts with an L-glutamic acid through a Valine Transaminase resulting in a oxoglutaric acid and an L-valine. L-valine is then transported into the periplasmic space through a L-valine efflux transporter.